Organism: Oryza sativa ssp. japonica
Source: MapMan bin assignment (PLAZA 5.0)

Genes assigned to this bin (1):
- LOC4343971 (putative MYST-like histone acetyltransferase 1)

MapMan bin: Chromatin organisation > post-translational histone modification > histone acetylation > NuA4 histone acetyltransferase complex > Piccolo module > acetyltransferase component HAM
Identifier: 12.3.1.1.1.3
Parent bin: Chromatin organisation > post-translational histone modification > histone acetylation > NuA4 histone acetyltransferase complex > Piccolo module
